L-histidine degradation into L-glutamate in Maribacter luteus

Class: Amino-acid degradation. Proteins placed by automatic annotation (unreviewed entries).

Sub-pathway: N-formimidoyl-L-glutamate from L-histidine
Step 1 of 3: histidine ammonia-lyase (EC 4.3.1.3). Genes: hutH (GJ691_04715, A0A6I2MMR7)
  L-histidine = trans-urocanate + NH4(+) [RHEA:21232]
Step 2 of 3: urocanate hydratase (EC 4.2.1.49). Genes: GJ691_04725 (A0A6I2MQI1)
  4-imidazolone-5-propanoate = trans-urocanate + H2O [RHEA:13101]

Sub-pathway: L-glutamate from N-formimidoyl-L-glutamate (hydrolase route)
Step 1 of 1: formimidoylglutamase (EC 3.5.3.8). Genes: hutG (GJ691_04730, A0A6I2ML14)
  N-formimidoyl-L-glutamate + H2O = formamide + L-glutamate [RHEA:22492]
